Organism: Sphingobium ummariense RL-3. Proteins placed by automatic annotation (unreviewed entries).

Sub-pathway: D-glyceraldehyde 3-phosphate and glycerone phosphate from D-glucose
Step 2 of 4: glucose-6-phosphate isomerase (EC 5.3.1.9). Genes: pgi (M529_09015, T0J3P7)
  alpha-D-glucose 6-phosphate = beta-D-fructose 6-phosphate [RHEA:11816]

Sub-pathway: D-glyceraldehyde 3-phosphate from glycerone phosphate
Step 1 of 1: triose-phosphate isomerase (EC 5.3.1.1). Genes: tpiA (M529_11210, T0J269)
  D-glyceraldehyde 3-phosphate = dihydroxyacetone phosphate [RHEA:18585]

Sub-pathway: pyruvate from D-glyceraldehyde 3-phosphate
Step 2 of 5: phosphoglycerate kinase (EC 2.7.2.3). Genes: pgk (M529_00655, T0KLC0)
  (2R)-3-phosphoglycerate + ATP = (2R)-3-phospho-glyceroyl phosphate + ADP [RHEA:14801]
Step 3 of 5: phosphoglycerate mutase (2,3-diphosphoglycerate-dependent) (EC 5.4.2.11); phosphoglycerate mutase (2,3-diphosphoglycerate-independent) (EC 5.4.2.12). Genes: gpmA (M529_09805, T0KGD6)
  (2R)-2-phosphoglycerate = (2R)-3-phosphoglycerate [RHEA:15901]
Step 4 of 5: phosphopyruvate hydratase (EC 4.2.1.11). Genes: eno (M529_18360, T0J1N3)
  (2R)-2-phosphoglycerate = phosphoenolpyruvate + H2O [RHEA:10164]
Step 5 of 5: pyruvate kinase (EC 2.7.1.40). Genes: M529_13305 (T0J4J3)
  pyruvate + ATP = phosphoenolpyruvate + ADP + H(+) [RHEA:18157]

Not placed at a step:
Other members. Genes: M529_00635 (T0IZG7)

Pathway: glycolysis (carbohydrate degradation) in Sphingobium ummariense RL-3.
